Helicobacter pylori F75

Carbohydrate-active enzymes of this genome, by CAZy family (locus or protein name [GenBank protein]).
Taxonomy ID: 210
Lineage: cellular organisms; Bacteria; Pseudomonadati; Campylobacterota; Epsilonproteobacteria; Campylobacterales; Helicobacteraceae; Helicobacter
Glycoside Hydrolases (GH) in 4 proteins; GlycosylTransferases (GT) in 29 proteins; Carbohydrate Esterases (CE) in 1 proteins; Carbohydrate-Binding Modules (CBM) in 1 proteins

GH23
  HPF75_0736 [BAW64148.1]
GH23+CBM50
  HPF75_1570 [BAW64989.1]
GH24
  HPF75_0371 (fragment) [BAW63782.1]
GH33
  HPF75_0803 [BAW64215.1]
GT2
  HPF75_0144 (WbyL) [BAW63553.1]
GT4
  HPF75_1006 (CapJ) [BAW64420.1]
GT8
  HPF75_0243 (RfaJ) (fragment) [BAW63653.1]
  HPF75_1077 (fragment) [BAW64492.1]
  HPF75_0192 [BAW63602.1]
  HPF75_1347 [BAW64765.1]
  HPF75_1078 (fragment) [BAW64493.1]
  HPF75_1076 (fragment) [BAW64491.1]
GT9
  HPF75_0312 (WaaC) [BAW63723.1]
  HPF75_1254 [BAW64670.1]
  HPF75_0488 [BAW63900.1]
  HPF75_1162 (RfaF) [BAW64576.1]
GT10
  HPF75_1048 [BAW64463.1]
  HPF75_0730 (fragment) [BAW64142.1]
GT11
  HPF75_0152 (fragment) [BAW63562.1]
  HPF75_0152 (fragment) [BAW63561.1]
GT19
  HPF75_0510 [BAW63922.1]
GT25
  HPF75_0547 [BAW63959.1]
  HPF75_0763 [BAW64175.1]
  HPF75_0762 [BAW64174.1]
  HPF75_0568 [BAW63980.1]
GT28
  HPF75_1125 (MurG) [BAW64540.1]
GT30
  HPF75_0966 [BAW64378.1]
GT51
  HPF75_0784 [BAW64196.1]
GT82
  HPF75_0253 (fragment) [BAW63663.1]
GT119
  HPF75_0635 (MreB) [BAW64047.1]
  HPF75_1559 (FtsW) [BAW64978.1]
GT121
  HPF75_0440 [BAW63851.1]
GTnc
  HPF75_0359 [BAW63770.1]
CE11
  HPF75_0427 (LpxC) [BAW63838.1]